Nitrogen metabolism in Bugula neritina

Class: Energy metabolism. Proteins placed by automatic annotation (unreviewed entries).

Member: glutamate synthase (NADH) (EC 1.4.1.14). Genes: EB796_014660 (A0A7J7JL07)
  2 L-glutamate + NAD(+) = L-glutamine + 2-oxoglutarate + NADH + H(+) [RHEA:13753]
